Threonine and Lysine Metabolism in Microtetraspora glauca NBRC 14761
Subsystem of EMBL GEMs Microtetraspora glauca NBRC 14761, a genome-scale metabolic model of Microtetraspora glauca NBRC 14761. It holds 13 reactions and 20 genes.
The model file names no subsystems; reactions are grouped by the subsystem or pathway that their identifiers have in BiGG, VMH, KEGG or MetaCyc, so a group may be only a fragment of its pathway.

reaction | equation | compartment | EC | gene rule | PMID
ASPK: Aspartate kinase | L-Aspartate + ATP ⇌ 4-Phospho-L-aspartate + ADP | cytosol | 2.7.2.4 | WP_061256201.1 | -
ASAD: Aspartate-semialdehyde dehydrogenase | L-Aspartate 4-semialdehyde + Nicotinamide adenine dinucleotide phosphate + Phosphate ⇌ 4-Phospho-L-aspartate + H+ + Nicotinamide adenine dinucleotide phosphate - reduced | cytosol | 1.2.1.11 | WP_061256203.1 | -
ATHRDHr: L-allo-threonine dehydrogenase | L-Allo-threonine + Nicotinamide adenine dinucleotide phosphate ⇌ L-2-Amino-3-oxobutanoate + H+ + Nicotinamide adenine dinucleotide phosphate - reduced | cytosol | 1.1.1.381 | WP_061253149.1 | -
HSDy: Homoserine dehydrogenase (NADPH) | L-Homoserine + Nicotinamide adenine dinucleotide phosphate ⇌ L-Aspartate 4-semialdehyde + H+ + Nicotinamide adenine dinucleotide phosphate - reduced | cytosol | 1.1.1.3 | WP_061255220.1 | -
DHDPS: Dihydrodipicolinate synthase | L-Aspartate 4-semialdehyde + Pyruvate → 2,3-Dihydrodipicolinate + H+ + 2 H2O | cytosol | - | WP_061255573.1 or WP_082777089.1 | -
DHDPRy: Dihydrodipicolinate reductase (NADPH) | 2,3-Dihydrodipicolinate + H+ + Nicotinamide adenine dinucleotide phosphate - reduced → Nicotinamide adenine dinucleotide phosphate + 2,3,4,5-Tetrahydrodipicolinate | cytosol | 1.3.1.26 | WP_082777092.1 | -
THDPS: Tetrahydrodipicolinate succinylase | H2O + Succinyl-CoA + 2,3,4,5-Tetrahydrodipicolinate → Coenzyme A + N-Succinyl-2-L-amino-6-oxoheptanedioate | cytosol | 2.3.1.117 | WP_061258683.1 | -
SDPTA: Succinyldiaminopimelate transaminase | 2-Oxoglutarate + N-Succinyl-LL-2,6-diaminoheptanedioate ⇌ L-Glutamate + N-Succinyl-2-L-amino-6-oxoheptanedioate | cytosol | 2.6.1.17 | WP_061259352.1 or WP_082776833.1 | -
HSK: Homoserine kinase | ATP + L-Homoserine → ADP + H+ + O-Phospho-L-homoserine | cytosol | 2.7.1.39 | WP_061254902.1 | -
THRS: Threonine synthase | H2O + O-Phospho-L-homoserine → Phosphate + L-Threonine | cytosol | 4.2.3.1 | WP_061254903.1 or WP_061258568.1 or WP_061260789.1 | -
SDPDS: Succinyl-diaminopimelate desuccinylase | H2O + N-Succinyl-LL-2,6-diaminoheptanedioate → LL-2,6-Diaminoheptanedioate + Succinate | cytosol | 3.5.1.18 | WP_061257959.1 or WP_061259405.1 or WP_061261485.1 | -
DAPE: Diaminopimelate epimerase | LL-2,6-Diaminoheptanedioate ⇌ Meso-2,6-Diaminoheptanedioate | cytosol | 5.1.1.7 | WP_061257594.1 | -
DAPDC: Diaminopimelate decarboxylase | Meso-2,6-Diaminoheptanedioate + H+ → CO2 + L-Lysine | cytosol | 4.1.1.20 | WP_061254913.1 or WP_082777550.1 | -

Genes: WP_061256203.1, WP_061256201.1, WP_061253149.1, WP_061254913.1, WP_082777550.1, WP_061257594.1, WP_082777092.1, WP_061255573.1, WP_082777089.1, WP_061255220.1, WP_061254902.1, WP_061257959.1, WP_061259405.1, WP_061261485.1, WP_061259352.1, WP_082776833.1, WP_061258683.1, WP_061254903.1, WP_061258568.1, WP_061260789.1